Clusters of the STRING functional association network
Organism: Trifolium pratense

Nonaspanin (TM9SF), and Lipid phosphatase activity: L195_g040121, L195_g045070, L195_g018155, L195_g001829, L195_g002232, L195_g005824, L195_g005871, L195_g006163, L195_g008386, L195_g008484, L195_g012440
Nonaspanin (TM9SF): L195_g001829, L195_g002232, L195_g005871, L195_g006163, L195_g008386
Mixed, incl. Nucleoside transporter, and E+ motif: L195_g017390, L195_g024398, L195_g024858, L195_g025147, L195_g026224, L195_g009168, L195_g009620, L195_g011283
Mixed, incl. Domain in the RNA-binding Lupus La protein, and Ligand-gated ion channel: L195_g002110, L195_g003487, L195_g006046, L195_g008432, L195_g009019, L195_g010614, L195_g011411
Mixed, incl. Nonaspanin (TM9SF), and Probable O-methyltransferase UstE-like: L195_g051189, L195_g051469, L195_g015034, L195_g027377, L195_g029233, L195_g038075, L195_g039567, L195_g040437, L195_g042152, L195_g044583, L195_g015005, L195_g016148, L195_g016997, L195_g018421, L195_g020795, L195_g021247, L195_g022229, L195_g022646, L195_g023979, L195_g024722, L195_g025378, L195_g000265, L195_g000419, L195_g000891, L195_g001290, L195_g001547, L195_g002896, L195_g002985, L195_g003069, L195_g003703, L195_g004020, L195_g004227, L195_g004332, L195_g004583, L195_g005199, L195_g006408, L195_g007221, L195_g007376, L195_g008187, L195_g008468, L195_g009028, L195_g009650, L195_g010383, L195_g010560, L195_g011114, L195_g011196, L195_g013940
Mixed, incl. Lung seven transmembrane receptor, and Probable O-methyltransferase UstE-like: L195_g051189, L195_g051469, L195_g015034, L195_g027377, L195_g029233, L195_g038075, L195_g040437, L195_g015005, L195_g016997, L195_g018421, L195_g021247, L195_g022229, L195_g024722, L195_g001547, L195_g002896, L195_g003069, L195_g003703, L195_g004227, L195_g004332, L195_g005199, L195_g007221, L195_g008187, L195_g009650, L195_g010383, L195_g010560, L195_g011114, L195_g011196, L195_g013940
Mixed, incl. Lung seven transmembrane receptor, and Probable O-methyltransferase UstE-like: L195_g051189, L195_g051469, L195_g038075, L195_g040437, L195_g015005, L195_g021247, L195_g024722, L195_g001547, L195_g002896, L195_g003069, L195_g003703, L195_g004227, L195_g004332, L195_g005199, L195_g007221, L195_g009650, L195_g010560, L195_g011114, L195_g013940
Mixed, incl. Probable O-methyltransferase UstE-like, and Lung seven transmembrane receptor: L195_g051189, L195_g051469, L195_g038075, L195_g024722, L195_g003069, L195_g004227, L195_g004332, L195_g007221, L195_g010560, L195_g013940
Mixed, incl. Protein of unknown function (DUF1295), and Lung seven transmembrane receptor: L195_g024722, L195_g003069, L195_g004332, L195_g007221, L195_g013940
Lung seven transmembrane receptor, and AP-4 complex accessory subunit Tepsin: L195_g015005, L195_g001547, L195_g002896, L195_g005199, L195_g009650, L195_g011114
Protein CHAPERONE-LIKE PROTEIN OF POR1-like , and Polycistronic mRNA processing: L195_g015034, L195_g016997, L195_g018421, L195_g010383, L195_g011196
Mixed, incl. Intron homing, and Nonaspanin (TM9SF): L195_g039567, L195_g042152, L195_g044583, L195_g016148, L195_g020795, L195_g022646, L195_g023979, L195_g000265, L195_g000419, L195_g000891, L195_g002985, L195_g004583, L195_g006408, L195_g007376, L195_g008468, L195_g009028
Mixed, incl. Intron homing, and Response to methyl methanesulfonate: L195_g039567, L195_g042152, L195_g044583, L195_g016148, L195_g020795, L195_g022646, L195_g023979, L195_g000891, L195_g002985, L195_g007376, L195_g008468
Mixed, incl. Response to methyl methanesulfonate, and Intron homing: L195_g042152, L195_g016148, L195_g020795, L195_g023979, L195_g000891, L195_g002985
Mixed, incl. Rhomboid family, and Lumenal side of membrane: L195_g064737, L195_g028563, L195_g028866, L195_g028879, L195_g029859, L195_g032036, L195_g032505, L195_g036054, L195_g036783, L195_g038633, L195_g040102, L195_g042546, L195_g047545, L195_g047908, L195_g016542, L195_g016787, L195_g016947, L195_g017518, L195_g018068, L195_g019849, L195_g021495, L195_g025247, L195_g025413, L195_g000458, L195_g002897, L195_g003357, L195_g004240, L195_g005626, L195_g005992, L195_g008643, L195_g009276, L195_g009344, L195_g010486, L195_g010582, L195_g011656, L195_g013119, L195_g013784
Mixed, incl. Lumenal side of membrane, and Organic anion transporters: L195_g064737, L195_g036054, L195_g036783, L195_g040102, L195_g042546, L195_g047545, L195_g047908, L195_g016542, L195_g017518, L195_g021495, L195_g025247, L195_g000458, L195_g002897, L195_g008643, L195_g009276, L195_g011656
Mixed, incl. Lumenal side of membrane, and Chloroplast RNA modification: L195_g036783, L195_g047545, L195_g047908, L195_g016542, L195_g017518, L195_g021495, L195_g025247, L195_g000458, L195_g002897, L195_g009276, L195_g011656
Mixed, incl. Presenilin, signal peptide peptidase, family, and Leucine-rich repeat - CC (cysteine-containing) subfamily: L195_g036783, L195_g016542, L195_g021495, L195_g025247, L195_g000458, L195_g009276
Rhomboid family, and WLM domain: L195_g028563, L195_g028866, L195_g028879, L195_g029859, L195_g032036, L195_g032505, L195_g038633, L195_g016787, L195_g016947, L195_g018068, L195_g019849, L195_g025413, L195_g003357, L195_g005626, L195_g009344, L195_g010486, L195_g013784
Rhomboid family: L195_g028563, L195_g028866, L195_g028879, L195_g029859, L195_g016787, L195_g018068, L195_g025413, L195_g003357, L195_g009344, L195_g013784
Rhomboid family: L195_g028563, L195_g028866, L195_g028879, L195_g018068, L195_g013784
Mixed, incl. tyrosyl-DNA phosphodiesterase activity, and WLM domain: L195_g032505, L195_g016947, L195_g019849, L195_g005626, L195_g010486
Mixed, incl. Periplasmic space, and Cleavage inducing molecular chaperone: L195_g016698, L195_g018670, L195_g022168, L195_g025301, L195_g007316, L195_g008533, L195_g013419
Mixed, incl. Domain of unknown function (DUF2828), and Pattern recognition receptor signaling pathway: L195_g026746, IRL, L195_g004019, L195_g008607, L195_g011707
Mostly uncharacterized, incl. Phloem development, and Glycolipid transfer protein (GLTP): L195_g048296, L195_g048615, L195_g028969, L195_g034323, L195_g038647, L195_g043208, L195_g045542, L195_g015819, L195_g022396, L195_g000522, L195_g001269, L195_g005404, L195_g008469, L195_g011778, L195_g012792, L195_g014478
Mixed, incl. Glycolipid transfer protein (GLTP), and Positive regulation of transcription elongation from RNA polymerase II promoter: L195_g048296, L195_g048615, L195_g028969, L195_g034323, L195_g038647, L195_g043208, L195_g045542, L195_g022396, L195_g005404, L195_g008469, L195_g014478
Positive regulation of transcription elongation from RNA polymerase II promoter, and Serine/threonine-protein kinase, active site: L195_g048296, L195_g048615, L195_g034323, L195_g043208, L195_g022396
Hsp20/alpha crystallin family, and ClpA/B, conserved site 2: L195_g049026, L195_g060172, L195_g054567, L195_g027487, L195_g031578, L195_g034995, L195_g043754, L195_g044490, L195_g046476, L195_g046544, L195_g016934, L195_g021556, L195_g024109, L195_g024213, L195_g025547, L195_g007578, L195_g008742
Homeobox domain, and Abaxial cell fate specification: L195_g058113, L195_g050659, L195_g059054, L195_g059136, L195_g053675, L195_g062096, L195_g027417, L195_g027639, L195_g026800, L195_g029618, L195_g031149, L195_g031897, L195_g031940, L195_g032005, L195_g032924, L195_g032966, L195_g034934, L195_g036991, L195_g038076, L195_g038202, L195_g039516, L195_g040584, L195_g042194, L195_g043251, L195_g044164, L195_g045222, L195_g046855, L195_g017311, L195_g018356, L195_g018486, L195_g018597, L195_g018975, L195_g019090, L195_g019208, L195_g020513, L195_g020754, L195_g022167, L195_g022489, L195_g023801, L195_g024754, L195_g024864, L195_g025469, L195_g025656, L195_g025834, L195_g025899, L195_g003594, L195_g007264, L195_g007441, L195_g009526, L195_g009996, L195_g010182, L195_g011393, L195_g011546, L195_g011968, L195_g012405, L195_g013154, L195_g013225, L195_g013244, L195_g013558, L195_g013631
Homeobox domain, and Abaxial cell fate specification: L195_g058113, L195_g059054, L195_g059136, L195_g053675, L195_g062096, L195_g027417, L195_g027639, L195_g026800, L195_g029618, L195_g031149, L195_g031897, L195_g031940, L195_g032005, L195_g032924, L195_g032966, L195_g034934, L195_g038076, L195_g038202, L195_g039516, L195_g040584, L195_g042194, L195_g043251, L195_g044164, L195_g045222, L195_g046855, L195_g017311, L195_g018356, L195_g018486, L195_g018597, L195_g018975, L195_g019090, L195_g019208, L195_g020513, L195_g022167, L195_g023801, L195_g024754, L195_g024864, L195_g025469, L195_g025656, L195_g025834, L195_g025899, L195_g003594, L195_g007264, L195_g007441, L195_g009996, L195_g010182, L195_g011393, L195_g011546, L195_g011968, L195_g012405, L195_g013154, L195_g013225, L195_g013244, L195_g013558, L195_g013631
Homeobox KN domain, and Leucine zipper, homeobox-associated: L195_g058113, L195_g059136, L195_g053675, L195_g062096, L195_g027417, L195_g026800, L195_g029618, L195_g031149, L195_g031940, L195_g032005, L195_g032924, L195_g034934, L195_g038202, L195_g039516, L195_g040584, L195_g043251, L195_g044164, L195_g045222, L195_g046855, L195_g018597, L195_g019090, L195_g023801, L195_g024754, L195_g024864, L195_g025834, L195_g025899, L195_g003594, L195_g007441, L195_g010182, L195_g011393, L195_g011546, L195_g011968, L195_g012405, L195_g013154, L195_g013225, L195_g013558, L195_g013631
Homeobox KN domain, and Leucine zipper, homeobox-associated: L195_g058113, L195_g059136, L195_g053675, L195_g062096, L195_g027417, L195_g026800, L195_g029618, L195_g031149, L195_g031940, L195_g032005, L195_g032924, L195_g034934, L195_g038202, L195_g040584, L195_g043251, L195_g044164, L195_g046855, L195_g018597, L195_g019090, L195_g023801, L195_g024864, L195_g003594, L195_g010182, L195_g011393, L195_g011546, L195_g011968, L195_g012405, L195_g013154, L195_g013225, L195_g013558, L195_g013631
Homeobox KN domain, and Leucine zipper, homeobox-associated: L195_g058113, L195_g053675, L195_g062096, L195_g027417, L195_g029618, L195_g031149, L195_g032924, L195_g034934, L195_g038202, L195_g040584, L195_g043251, L195_g044164, L195_g046855, L195_g018597, L195_g019090, L195_g023801, L195_g024864, L195_g003594, L195_g010182, L195_g011546, L195_g011968, L195_g013154, L195_g013225, L195_g013558, L195_g013631
Homeobox KN domain, and Homeobox-leucine zipper protein, class I, plant: L195_g031149, L195_g034934, L195_g038202, L195_g040584, L195_g044164, L195_g018597, L195_g024864, L195_g011546, L195_g011968, L195_g013225, L195_g013631
Homeobox KN domain, and Homeobox-leucine zipper protein, class I, plant: L195_g031149, L195_g034934, L195_g044164, L195_g011546, L195_g011968, L195_g013631
Homeobox KN domain, and Homeobox-leucine zipper protein, class I, plant: L195_g038202, L195_g040584, L195_g018597, L195_g024864, L195_g013225
Mixed, incl. ClpA/B, conserved site 2, and Heat shock protein 21-like: L195_g049026, L195_g027487, L195_g034995, L195_g043754, L195_g044490, L195_g046476, L195_g046544, L195_g021556, L195_g024213, L195_g025547, L195_g007578
Mixed, incl. HD-ZIP protein N terminus, and Associated with HOX: L195_g058113, L195_g053675, L195_g062096, L195_g027417, L195_g029618, L195_g032924, L195_g043251, L195_g046855, L195_g023801, L195_g003594, L195_g010182, L195_g013154
Mixed, incl. HD-ZIP protein N terminus, and Associated with HOX: L195_g053675, L195_g062096, L195_g027417, L195_g029618, L195_g003594
Mixed, incl. Heat shock protein 21-like, and ClpA/B, conserved site 2: L195_g034995, L195_g043754, L195_g046476, L195_g025547, L195_g007578
